BMID000000141998_fly (Mouse-GEM): Vitamin B6 metabolism
Organism: Drosophila melanogaster
18 reactions and 11 genes.
The model file names no subsystems; reactions are grouped by the subsystem or pathway that their identifiers have in BiGG, VMH, KEGG or MetaCyc, so a group may be only a fragment of its pathway.

- H2O + dioxygen + pyridoxamine 5'-phosphate(1-) <-> hydrogen peroxide + NH4(+) + pyridoxal 5'-phosphate in the intracellular. 1 H2O + 1 pyridoxamine 5'-phosphate(1-) + 1 dioxygen = 1 NH4(+) + 1 pyridoxal 5'-phosphate + 1 hydrogen peroxide (EC 1.4.3.5), encoded by Dmel_CG31472_i or Dmel_CG31472_2_i or Dmel_CG31473_i or MetaCyc_FBGN0030029_MONOMER_i or MetaCyc_FBGN0051472_MONOMER_i or MetaCyc_FBGN0051473_MONOMER_i. KEGG R00277. BIGG: PYAM5PO, PYAM5POr
BRENDA: BR36881
KEGG: R00277
METACYC: PMPOXI-RXN
MXNREF: MNXR4532
REACTOME: REACT_125943, REACT_126986, REACT_132960, REACT_134149, REACT_135289, REACT_137479, REACT_138043, REACT_139265, REACT_140401, REACT_145402, REACT_145562, REACT_147541, REACT_147635, REACT_25127
RHEA: 15817, 15818, 15819, 15820
UPA: UCR00277, UER00304
- H2O + dioxygen + pyridoxaminium(1+) <-> hydrogen peroxide + NH4(+) + pyridoxal in the intracellular. 1 H2O + 1 dioxygen + 1 pyridoxaminium(1+) = 1 NH4(+) + 1 hydrogen peroxide + 1 pyridoxal (EC 1.4.3.5), encoded by Dmel_CG31472_i or Dmel_CG31472_2_i or Dmel_CG31473_i. KEGG R01710. KEGG: R01710
MXNREF: MNXR14875
RHEA: 30775, 30776, 30777, 30778
- phosphate + pyridoxal -> H2O + pyridoxal 5'-phosphate in the intracellular. 1 pyridoxal + 1 phosphate = 1 pyridoxal 5'-phosphate + 1 H2O (EC 3.1.3.74), encoded by Dmel_CG12237_i or Dmel_CG34455_i. KEGG R00173. BIGG: PYDXPP
BRENDA: BR48524
KEGG: R00173
METACYC: 3.1.3.74-RXN
MXNREF: MNXR4543
RHEA: 20533, 20534, 20535, 20536
SEED: rxn00123
UPA: UCR00173, UER00301
- H(+) + ADP + pyridoxal 5'-phosphate <-> ATP + pyridoxal in the intracellular. 1 H(+) + 1 pyridoxal 5'-phosphate + 1 ADP = 1 ATP + 1 pyridoxal (EC 2.7.1.35), encoded by Dmel_CG34455_i or Dmel_CG12237_i. KEGG R00174. BIGG: PYDXK
BRENDA: BR47774
KEGG: R00174
METACYC: PYRIDOXKIN-RXN
MXNREF: MNXR4538
REACTOME: REACT_127273, REACT_127733, REACT_127910, REACT_128226, REACT_132437, REACT_134003, REACT_135029, REACT_138721, REACT_140490, REACT_142888, REACT_146313, REACT_147415, REACT_154641, REACT_155173, REACT_25295, REACT_88519, REACT_99473
RHEA: 10224, 10225, 10226, 10227
SEED: rxn00124
UPA: UCR00174, UER00298
- H(+) + NADPH + pyridoxal <-> NADP(+) + pyridoxine in the intracellular. 1 H(+) + 1 pyridoxal + 1 NADPH = 1 pyridoxine + 1 NADP(+) (EC 1.1.1.65), encoded by Dmel_CG31472_i or Dmel_CG31472_2_i or Dmel_CG31473_i. KEGG R01708. BRENDA: BR29329, BS188536
KEGG: R01708
METACYC: PYRIDOXINE-4-DEHYDROGENASE-RXN
MXNREF: MNXR6914
RHEA: 16129, 16130, 16131, 16132
SEED: rxn01249
UPA: UCR01708, UER00307
- H(+) + ADP + pyridoxine 5'-phosphate(2-) <-> ATP + pyridoxine in the intracellular. 1 H(+) + 1 pyridoxine 5'-phosphate(2-) + 1 ADP = 1 ATP + 1 pyridoxine (EC 2.7.1.-, 2.7.1.35), encoded by Dmel_CG34455_i or Dmel_CG12237_i. KEGG R01909. BIGG: PYDXNK
KEGG: R01909
METACYC: PNKIN-RXN
MXNREF: MNXR4539
REACTOME: REACT_127287, REACT_127539, REACT_128007, REACT_129155, REACT_129633, REACT_130116, REACT_132168, REACT_142089, REACT_142937, REACT_143431, REACT_143482, REACT_144009, REACT_153367, REACT_157993, REACT_25109, REACT_91041
RHEA: 25108, 25109, 25110, 25111
SEED: rxn01396
UPA: UCR01909, UER00300
- dioxygen + pyridoxine -> hydrogen peroxide + pyridoxal in the intracellular. 1 dioxygen + 1 pyridoxine = 1 hydrogen peroxide + 1 pyridoxal (EC 1.1.3.12, 1.4.3.5), encoded by Dmel_CG31472_i or Dmel_CG31472_2_i or Dmel_CG31473_i. KEGG R01711. BIGG: PYDXNO
BRENDA: BR36730
KEGG: R01711
METACYC: PYRIDOXINE-4-OXIDASE-RXN
MXNREF: MNXR4540
RHEA: 15033, 15034, 15035, 15036
UPA: UCR01711, UER00590
- H2O + dioxygen + pyridoxal <-> H(+) + hydrogen peroxide + 4-pyridoxate in the intracellular. 1 H2O + 1 pyridoxal + 1 dioxygen = 1 H(+) + 1 4-pyridoxate + 1 hydrogen peroxide (EC 1.2.3.1, 1.2.3.8), encoded by MetaCyc_FBGN0003120_MONOMER_i. KEGG R01709. BIGG: PYDXDH
KEGG: R01709
METACYC: PYRIDOXAL-OXIDASE-RXN
MXNREF: MNXR4537
RHEA: 23724, 23725, 23726, 23727
- dioxygen + pyridoxine 5'-phosphate(2-) <-> hydrogen peroxide + pyridoxal 5'-phosphate in the intracellular. 1 dioxygen + 1 pyridoxine 5'-phosphate(2-) = 1 pyridoxal 5'-phosphate + 1 hydrogen peroxide (EC 1.4.3.5), encoded by Dmel_CG31472_i or Dmel_CG31472_2_i or Dmel_CG31473_i or MetaCyc_FBGN0030029_MONOMER_i or MetaCyc_FBGN0051472_MONOMER_i or MetaCyc_FBGN0051473_MONOMER_i. KEGG R00278. BIGG: PDX5PO, PDX5POi
BRENDA: BR48819
KEGG: R00278
METACYC: PNPOXI-RXN
MXNREF: MNXR4138
REACTOME: REACT_126163, REACT_128759, REACT_130320, REACT_131924, REACT_134041, REACT_138108, REACT_138456, REACT_141804, REACT_143401, REACT_143749, REACT_145506, REACT_145908, REACT_25348, REACT_83704
RHEA: 15149, 15150, 15151, 15152
UPA: UCR00278, UER00305
- H2O + pyridoxamine 5'-phosphate(1-) -> phosphate + pyridoxaminium(1+) in the intracellular. 1 H2O + 1 pyridoxamine 5'-phosphate(1-) = 1 pyridoxaminium(1+) + 1 phosphate (EC 3.1.3.74), encoded by Dmel_CG12237_i or Dmel_CG34455_i. KEGG R02494. BIGG: HYPOE
KEGG: R02494
MXNREF: MNXR3064
RHEA: 25135, 25136, 25137, 25138
SEED: rxn01808
UPA: UCR02494, UER00302
- H(+) + ADP + pyridoxamine 5'-phosphate(1-) <-> ATP + pyridoxaminium(1+) in the intracellular. 1 H(+) + 1 pyridoxamine 5'-phosphate(1-) + 1 ADP = 1 ATP + 1 pyridoxaminium(1+) (EC 2.7.1.35), encoded by Dmel_CG34455_i or Dmel_CG12237_i. KEGG R02493. BIGG: PYDAMK
KEGG: R02493
METACYC: PYRAMKIN-RXN
MXNREF: MNXR4534
REACTOME: REACT_127540, REACT_131617, REACT_133923, REACT_134179, REACT_134423, REACT_134461, REACT_134943, REACT_136587, REACT_136967, REACT_137773, REACT_139183, REACT_140311, REACT_141793, REACT_143865, REACT_157541, REACT_159116, REACT_25323, REACT_31440
RHEA: 25104, 25105, 25106, 25107
SEED: rxn01807
UPA: UCR02493, UER00299
- H2O + pyridoxine 5'-phosphate(2-) -> phosphate + pyridoxine in the intracellular. 1 H2O + 1 pyridoxine 5'-phosphate(2-) = 1 pyridoxine + 1 phosphate (EC 3.1.3.74), encoded by Dmel_CG12237_i or Dmel_CG34455_i. KEGG R01911. BIGG: PDXPP
KEGG: R01911
MXNREF: MNXR4141
RHEA: 25112, 25113, 25114, 25115
SEED: rxn01398
UPA: UCR01911, UER00303
- 2 H(+) + (2S)-2-amino-3-oxo-4-(phosphonatooxy)butanoate -> CO(2) + 3-ammonio-2-oxopropyl phosphate(1-) in the intracellular. 2 H(+) + 1 (2S)-2-amino-3-oxo-4-(phosphonatooxy)butanoate = 1 3-ammonio-2-oxopropyl phosphate(1-) + 1 CO(2) (EC 1.1.1.262), no gene assigned. KEGG R07406. KEGG: R07406
METACYC: RXN-8447
MXNREF: MNXR60406
RHEA: 25139, 25140, 25141, 25142
SEED: rxn05116
UPA: UCR07406
- 2 H2O + H(+) + phosphate + pyridoxine 5'-phosphate(2-) <-> 3-ammonio-2-oxopropyl phosphate(1-) + 1-deoxy-D-xylulose 5-phosphate(2-) in the intracellular. 1 H(+) + 2 H2O + 1 pyridoxine 5'-phosphate(2-) + 1 phosphate = 1 3-ammonio-2-oxopropyl phosphate(1-) + 1 1-deoxy-D-xylulose 5-phosphate(2-) (EC 2.6.99.2), no gene assigned. KEGG R05838. BRENDA: BR48673
KEGG: R05838
METACYC: PDXJ-RXN
MXNREF: MNXR8716
RHEA: 15265, 15266, 15267, 15268
SEED: rxn04070
UPA: UCR05838, UER00313
- 2-oxoglutarate + 4-(phosphonooxy)-L-threonine <-> L-glutamate + (R)-3-hydroxy-2-oxo-4-(phosphonatoooxy)butanoate in the intracellular. 1 2-oxoglutarate + 1 4-(phosphonooxy)-L-threonine = 1 (R)-3-hydroxy-2-oxo-4-(phosphonatoooxy)butanoate + 1 L-glutamate (EC 2.6.1.52), encoded by Dmel_CG11899_i or MetaCyc_FBGN0014427_MONOMER_i. KEGG R05085. BIGG: OHPBAT
KEGG: R05085
METACYC: PSERTRANSAMPYR-RXN
MXNREF: MNXR32039
RHEA: 16573, 16574, 16575, 16576
SEED: rxn03445
UPA: UCR05085, UER00311
- H(+) + NADH(2-) + (R)-3-hydroxy-2-oxo-4-(phosphonatoooxy)butanoate <-> NAD(+) + 4-O-phosphonato-D-erythronate(3-) in the intracellular. 1 H(+) + 1 NADH(2-) + 1 (R)-3-hydroxy-2-oxo-4-(phosphonatoooxy)butanoate = 1 4-O-phosphonato-D-erythronate(3-) + 1 NAD(+) (EC 1.1.1.290), no gene assigned. KEGG R04210. BIGG: PERD
BRENDA: BR48652, BS378673, BS394662
KEGG: R04210
METACYC: ERYTHRON4PDEHYDROG-RXN
MXNREF: MNXR4160
RHEA: 18829, 18830, 18831, 18832
SEED: rxn02939
UPA: UCR04210, UER00310
- H2O + NAD(+) + D-erythrose 4-phosphate(2-) <-> 2 H(+) + NADH(2-) + 4-O-phosphonato-D-erythronate(3-) in the intracellular. 1 H2O + 1 D-erythrose 4-phosphate(2-) + 1 NAD(+) = 2 H(+) + 1 NADH(2-) + 1 4-O-phosphonato-D-erythronate(3-) (EC 1.2.1.72), no gene assigned. KEGG R01825. BIGG: E4PD
BRENDA: BR48654, BS378656
KEGG: R01825
METACYC: ERYTH4PDEHYDROG-RXN
MXNREF: MNXR1822
RHEA: 12056, 12057, 12058, 12059
SEED: rxn01331
UPA: UCR01825, UER00309
- 2 H(+) + NADH(2-) + (2S)-2-amino-3-oxo-4-(phosphonatooxy)butanoate <-> NAD(+) + 4-(phosphonooxy)-L-threonine in the intracellular. 2 H(+) + 1 NADH(2-) + 1 (2S)-2-amino-3-oxo-4-(phosphonatooxy)butanoate = 1 4-(phosphonooxy)-L-threonine + 1 NAD(+) (EC 1.1.1.262), no gene assigned. KEGG R05681. BRENDA: BR22613
KEGG: R05681
METACYC: 1.1.1.262-RXN
MXNREF: MNXR56517
RHEA: 14453, 14454, 14455, 14456
SEED: rxn03951
UPA: UCR05681